Triacylglycerol biosynthesis in Phlebiopsis gigantea 11061_1 CR5-6

Class: Glycerolipid metabolism. Proteins placed by automatic annotation (unreviewed entries).

Member: diacylglycerol O-acyltransferase (EC 2.3.1.20). Genes: PHLGIDRAFT_32248 (A0A0C3NCS3)
  an acyl-CoA + a 1,2-diacyl-sn-glycerol = a triacyl-sn-glycerol + CoA [RHEA:10868]
